Wnt signaling pathway - Hipposideros armiger (great roundleaf bat)
KEGG pathway hai04310
Organism: Hipposideros armiger (great roundleaf bat) (Eukaryotes > Animals > Mammals > Chiroptera)
Projected from a reference pathway through KEGG orthologs, so not all of it need apply to this organism.
Class: Environmental Information Processing > Signal transduction

Interactions and regulation (reference wiring, genes placed by orthology):
* Key: -> activation, -| inhibition, => induced expression, =| repressed expression, --- binding, -+- dissociation, ..> indirect effect, -/- lost interaction, ... state change.
* RSPO1 group (RSPO1, RSPO2, RSPO3, RSPO4) is linked to LGR4/LGR5/LGR6 (relation type not given)
* RSPO1 group -| RNF43; ZNRF3
* ZNRF3 -| FZD2 group (FZD2, FZD3, FZD4, FZD5, FZD6, FZD7, FZD1, FZD9, FZD10)
* FZD2 group ..> DVL3/DVL1/DVL2
* DVL3/DVL1/DVL2 -| GSK3B
* DVL3/DVL1/DVL2 --- CSNK2A1/CSNK2A2/CSNK2B
* GSK3B --- FRAT1/FRAT2
* GSK3B -| CTNNB1 (phosphorylation)
* FRAT1/FRAT2 --- DVL3/DVL1/DVL2
* CTNNB1 -> TCF7 group (TCF7, TCF7L1, TCF7L2, LEF1)
* TCF7 group => MYC; JUN/109371257 [JUN]; FOSL1; CCND1/CCND2/CCND3; PPARD
* RNF43 -| FZD2 group
* PORCN -> WNT2 group (WNT2, WNT2B, WNT3A, WNT3, WNT4, WNT5B, WNT5A, WNT6, WNT7B, WNT7A, WNT8B, WNT8A, WNT9B, WNT9A, WNT10A, WNT10B, WNT11, WNT16, WNT1)
* WNT2 group -> FZD2 group; LRP6/LRP5
* LRP6/LRP5 --- FZD2 group
* CER1 -| WNT2 group
* NOTUM -| WNT2 group
* SFRP1 group (SFRP1, SFRP2, FRZB, SFRP4, SFRP5) -| WNT2 group; FZD2 group
* CXXC4 -| DVL3/DVL1/DVL2
* PRKACB/PRKACA --- PSEN1
* PRKACB/PRKACA -| GSK3B
* PRKACB/PRKACA phosphorylates CTNNB1
* PSEN1 -> CTNNB1
* CSNK1A1 --- AXIN1/AXIN2; CTNNB1
* AXIN1/AXIN2 --- CSNK1E; DVL3/DVL1/DVL2; GSK3B; APC2/APC; CTNNB1
* APC2/APC --- CTNNB1; DVL3/DVL1/DVL2
* LZTS2 -| CTNNB1
* MAP3K7 phosphorylates NLK
* NLK -| TCF7 group (phosphorylation)
* CHD8 -| CTNNB1
* RUVBL1 --- TCF7 group; CTNNB1
* SMAD4 -> TCF7 group
* CREBBP/EP300 --- TCF7 group
* WIF1 -| WNT2 group
* DKK2/DKK1 -| LRP6/LRP5
* SOST -| LRP6/LRP5
* BAMBI -> LRP6/LRP5; FZD2 group (binding/association)
* BAMBI -> DVL3/DVL1/DVL2
* APCDD1L/APCDD1 -| WNT2 group; LRP6/LRP5
* NKD2/NKD1 -> DVL3/DVL1/DVL2
* NKD2/NKD1 -| DVL3/DVL1/DVL2
* DVL3/DVL1/DVL2 ..> RAC1/RAC2/RAC3
* DVL3/DVL1/DVL2 --- VANGL2/VANGL1; PRICKLE2 group (PRICKLE2, PRICKLE3, PRICKLE4, PRICKLE1)
* PRICKLE2 group --- VANGL2/VANGL1
* RAC1/RAC2/RAC3 -> MAPK8/MAPK9/109377948 [JNK]
* SENP2 -| DVL3/DVL1/DVL2
* TP53 ..> SIAH1 group (SIAH1, 109372865 [SIAH1], 109374876 [SIAH1], 109389585 [SIAH1])
* SIAH1 group --- CACYBP; CTNNB1
* CACYBP --- SKP1
* SKP1 --- TBL1XR1/109374514 [TBL1]
* TBL1XR1/109374514 [TBL1] --- APC2/APC
* TBL1XR1/109374514 [TBL1] ubiquitinates CTNNB1
* APC2/APC --- SKP1
* FBXW11/BTRC ubiquitinates CTNNB1
* FBXW11/BTRC --- SKP1
* SKP1 --- CUL1
* CUL1 --- RBX1
* CTNNBIP1 -| CTNNB1
* MCC -| CCAR2
* CCAR2 -| SIRT1
* SIRT1 -| CTNNB1
* SOX17 -| TCF7 group
* CTBP2/CTBP1 -| TCF7 group
* TLE1 group (TLE1, TLE4, TLE6, TLE2, TLE3) -| TCF7 group
* CTNND2 -| TCF7 group
* RHOA ..> MAPK8/MAPK9/109377948 [JNK]
* RHOA -+- DAAM1/DAAM2
* RHOA -> ROCK2
* DAAM1/DAAM2 --- DVL3/DVL1/DVL2
* WNT11 -> FZD2 group
* FZD2 group --- GPC4; ROR1/ROR2; RYK
* INVS --- DVL3/DVL1/DVL2
* WNT5B/WNT5A -> FZD2 group
* FZD2 group ..> PLCB4 group (PLCB4, PLCB1, PLCB2, PLCB3)
* PLCB4 group is linked to CAMK2G group (CAMK2G, CAMK2B, CAMK2A, CAMK2D), PPP3CB group (PPP3CB, PPP3CC, PPP3CA, PPP3R1) and PRKCA/PRKCB/PRKCG via Calcium cation
* PPP3CB group dephosphorylates NFATC1 group (NFATC1, NFATC2, NFATC3, NFATC4)

Genes:
* PORCN (109374803): protein-serine O-palmitoleoyltransferase porcupine isoform X1 [K00181; EC 2.3.1.250]
* WNT2 (109389334): protein Wnt-2 [K00182]
* WNT2B (109391554): protein Wnt-2b isoform X1 [K00182]
* WNT3A (109377253): protein Wnt-3a [K00312]
* WNT3 (109380253): proto-oncogene Wnt-3 isoform X1 [K00312]
* WNT4 (109396735): protein Wnt-4 [K00408]
* WNT5B (109388973): protein Wnt-5b [K00444]
* WNT5A (109389090): protein Wnt-5a isoform X1 [K00444]
* WNT6 (109380535): protein Wnt-6 isoform X1 [K00445]
* WNT7B (109387605): protein Wnt-7b isoform X1 [K00572]
* WNT7A (109390460): protein Wnt-7a isoform X1 [K00572]
* WNT8B (109379609): protein Wnt-8b [K00714]
* WNT8A (109392505): protein Wnt-8a isoform X1 [K00714]
* WNT9B (109380276): protein Wnt-9b [K01064]
* WNT9A (109392784): protein Wnt-9a isoform X1 [K01064]
* WNT10A (109380555): protein Wnt-10a [K01357]
* WNT10B (109393213): protein Wnt-10b [K01357]
* WNT11 (109386296): protein Wnt-11 [K01384]
* WNT16 (109371280): protein Wnt-16 [K01558]
* CER1 (109394395): cerberus 1 [K01645]
* WIF1 (109381653): WNT inhibitory factor 1 [K01691]
* APC2 (109390647): adenomatous polyposis coli protein 2 isoform X1 [K02085]
* APC (109391522): adenomatous polyposis coli protein [K02085]
* CTNNB1 (109377341): catenin beta-1 [K02105]
* AXIN1 (109385980): axin-1 isoform X1 [K02157]
* DKK2 (109379449): dickkopf 1/2/4 [K02165]
* DKK1 (109387527): dickkopf 1/2/4 [K02165]
* SFRP1 (109386256): secreted frizzled-related protein 1 [K02166]
* SFRP2 (109381994): secreted frizzled-related protein 2 [K02176]
* SFRP4 (109375602): secreted frizzled-related protein 4 [K02185]
* SFRP5 (109379621): secreted frizzled-related protein 5 [K02222]
* FZD2 (109394953): frizzled-2 [K02235]
* FZD3 (109379491): frizzled-3 isoform X1 [K02329]
* DVL3 (109371312): segment polarity protein dishevelled homolog DVL-3 isoform X1 [K02353]
* DVL1 (109391189): segment polarity protein dishevelled homolog DVL-1 isoform X1 [K02353]
* DVL2 (109394615): segment polarity protein dishevelled homolog DVL-2 isoform X1 [K02353]
* FZD4 (109383276): frizzled-4 [K02354]
* FZD5 (109388314): frizzled-5 [K02375]
* FZD6 (109376300): frizzled-6 [K02376]
* FZD7 (109379180): frizzled-7 [K02432]
* FZD1 (109395312): frizzled-1 [K02432]
* TCF7 (109382635): transcription factor 7 isoform X1 [K02620]
* PRKCA (109380289): protein kinase C alpha type isoform X1 [K02677; EC 2.7.11.13]
* FZD9 (109384984): frizzled-9 [K02842]
* FZD10 (109396791): frizzled-10 [K02842]
* LRP6 (109383144): low-density lipoprotein receptor-related protein 6 isoform X1 [K03068]
* LRP5 (109389304): LOW QUALITY PROTEIN: low-density lipoprotein receptor-related protein 5-like [K03068]
* FRAT1 (109379591): proto-oncogene FRAT1 [K03069]
* GSK3B (109388396): glycogen synthase kinase-3 beta isoform X1 [K03083; EC 2.7.11.26]
* SKP1 (109382554): S-phase kinase-associated protein 1 [K03094]
* FRAT2 (109379589): GSK-3-binding protein FRAT2 [K03096]
* CSNK2A1 (109384437): casein kinase II subunit alpha isoform X1 [K03097; EC 2.7.11.1]
* CSNK2A2 (109394423): casein kinase II subunit alpha' [K03097; EC 2.7.11.1]
* CSNK2B (109373126): casein kinase II subunit beta [K03115]
* WNT1 (109393219): proto-oncogene Wnt-1 [K03209]
* NKD2 (109371682): naked cuticle [K03213]
* NKD1 (109383306): naked cuticle [K03213]
* CXXC4 (109373415): CXXC-type zinc finger protein 4 [K03344]
* SENP2 (109396217): sentrin-specific protease 2 [K03345; EC 3.4.22.68]
* CUL1 (109395450): cullin-1 isoform X1 [K03347]
* FBXW11 (109379398): F-box/WD repeat-containing protein 11 isoform X1 [K03362]
* BTRC (109379675): F-box/WD repeat-containing protein 1A isoform X1 [K03362]
* RBX1 (109392275): E3 ubiquitin-protein ligase RBX1 [K03868; EC 2.3.2.32]
* LGR5 (109387675): leucine-rich repeat-containing G protein-coupled receptor 5 [K04308]
* LGR4 (109373320): leucine-rich repeat-containing G protein-coupled receptor 4 [K04309]
* PRKACB (109385440): cAMP-dependent protein kinase catalytic subunit beta isoform X1 [K04345; EC 2.7.11.11]
* PRKACA (109394225): cAMP-dependent protein kinase catalytic subunit alpha isoform X1 [K04345; EC 2.7.11.11]
* PPP3CB (109372443): serine/threonine-protein phosphatase 2B catalytic subunit beta isoform isoform X1 [K04348; EC 3.1.3.16]
* PPP3CC (109375958): serine/threonine-protein phosphatase 2B catalytic subunit gamma isoform isoform X1 [K04348; EC 3.1.3.16]
* PPP3CA (109392365): serine/threonine-protein phosphatase 2B catalytic subunit alpha isoform isoform X1 [K04348; EC 3.1.3.16]
* MYC (109383211): myc proto-oncogene protein [K04377]
* AXIN2 (109380327): axin-2 isoform X1 [K04385]
* RAC1 (109380150): ras-related C3 botulinum toxin substrate 1 [K04392]
* MAP3K7 (109389465): mitogen-activated protein kinase kinase kinase 7 isoform X1 [K04427; EC 2.7.11.25]
* 109377948: mitogen-activated protein kinase 10 [K04440; EC 2.7.11.24]
* MAPK8 (109392215): mitogen-activated protein kinase 8 isoform X1 [K04440; EC 2.7.11.24]
* MAPK9 (109392748): mitogen-activated protein kinase 9 [K04440; EC 2.7.11.24]
* NFATC1 (109383198): nuclear factor of activated T-cells, cytoplasmic 1 isoform X1 [K04446]
* JUN (109371251): transcription factor AP-1 [K04448]
* 109371257: transcription factor AP-1 [K04448]
* TP53 (109394672): cellular tumor antigen p53 isoform X1 [K04451]
* NLK (109385136): serine/threonine-protein kinase NLK [K04468; EC 2.7.11.24]
* TCF7L1 (109371340): transcription factor 7-like 1 isoform X1 [K04490]
* TCF7L2 (109384898): transcription factor 7-like 2 isoform X1 [K04491]
* LEF1 (109379461): lymphoid enhancer-binding factor 1 isoform X1 [K04492]
* CTNNBIP1 (109381289): beta-catenin-interacting protein 1 (inhibitor of beta-catenin and Tcf-4) [K04493]
* CHD8 (109374260): chromodomain helicase DNA binding protein 8 [K04494; EC 5.6.2.-]
* SOX17 (109376808): transcription factor SOX-17 [K04495]
* CTBP2 (109389011): C-terminal-binding protein 2 isoform X1 [K04496; EC 1.1.1.428]
* CTBP1 (109390943): C-terminal-binding protein 1 isoform X1 [K04496; EC 1.1.1.428]
* TLE1 (109374079): groucho [K04497]
* TLE4 (109385756): groucho [K04497]
* TLE6 (109388585): groucho [K04497]
* TLE2 (109388613): groucho [K04497]
* TLE3 (109393305): groucho [K04497]
* CREBBP (109392135): CREB-binding protein isoform X1 [K04498; EC 2.3.1.48]
* EP300 (109392262): histone acetyltransferase p300 isoform X1 [K04498; EC 2.3.1.48]
* RUVBL1 (109391270): ruvB-like 1 [K04499; EC 5.6.2.4]
* SMAD4 (109373579): mothers against decapentaplegic homolog 4 [K04501]
* FOSL1 (109384251): fos-related antigen 1 isoform X1 [K04502]
* CCND1 (109389297): G1/S-specific cyclin-D1 isoform X1 [K04503]
* PPARD (109392458): peroxisome proliferator-activated receptor delta [K04504]
* PSEN1 (109381602): presenilin-1 isoform X1 [K04505; EC 3.4.23.-]
* 109372865: E3 ubiquitin-protein ligase SIAH1-like [K04506; EC 2.3.2.27]
* 109374876: E3 ubiquitin-protein ligase SIAH1-like [K04506; EC 2.3.2.27]
* SIAH1 (109383642): E3 ubiquitin-protein ligase SIAH1 [K04506; EC 2.3.2.27]
* 109389585: LOW QUALITY PROTEIN: E3 ubiquitin-protein ligase SIAH1-like [K04506; EC 2.3.2.27]
* CACYBP (109385796): calcyclin binding protein [K04507]
* TBL1XR1 (109372373): transducin (beta)-like 1 [K04508]
* 109374514: transducin (beta)-like 1 [K04508]
* VANGL2 (109386513): vang-like [K04510]
* VANGL1 (109392816): vang-like [K04510]
* PRICKLE2 (109371534): prickle [K04511]
* PRICKLE3 (109374773): prickle [K04511]
* PRICKLE4 (109382870): prickle [K04511]
* PRICKLE1 (109392188): prickle [K04511]
* DAAM1 (109384578): dishevelled associated activator of morphogenesis [K04512]
* DAAM2 (109393789): dishevelled associated activator of morphogenesis [K04512]
* RHOA (109376114): transforming protein RhoA isoform X1 [K04513]
* CAMK2G (109372542): calcium/calmodulin-dependent protein kinase type II subunit gamma isoform X1 [K04515; EC 2.7.11.17]
* CAMK2B (109373019): calcium/calmodulin-dependent protein kinase type II subunit beta isoform X1 [K04515; EC 2.7.11.17]
* CAMK2A (109375001): calcium/calmodulin-dependent protein kinase type II subunit alpha isoform X1 [K04515; EC 2.7.11.17]
* CAMK2D (109390284): calcium/calmodulin-dependent protein kinase type II subunit delta isoform X1 [K04515; EC 2.7.11.17]
* CELSR1 (109387617): cadherin EGF LAG seven-pass G-type receptor 1 [K04600]
* CELSR2 (109375295): cadherin EGF LAG seven-pass G-type receptor 2 [K04601]
* CELSR3 (109376268): cadherin EGF LAG seven-pass G-type receptor 3 [K04602]
* ROR1 (109373936): inactive tyrosine-protein kinase transmembrane receptor ROR1 isoform X1 [K05122; EC 2.7.10.1]
* ROR2 (109396671): tyrosine-protein kinase transmembrane receptor ROR2 [K05123; EC 2.7.10.1]
* RYK (109389226): tyrosine-protein kinase RYK [K05128; EC 2.7.10.1]
* PLCB4 (109378976): 1-phosphatidylinositol 4,5-bisphosphate phosphodiesterase beta-4 [K05858; EC 3.1.4.11]
* PLCB1 (109378977): 1-phosphatidylinositol 4,5-bisphosphate phosphodiesterase beta-1 [K05858; EC 3.1.4.11]
* PLCB2 (109383976): LOW QUALITY PROTEIN: 1-phosphatidylinositol 4,5-bisphosphate phosphodiesterase beta-2 [K05858; EC 3.1.4.11]
* PLCB3 (109384329): 1-phosphatidylinositol 4,5-bisphosphate phosphodiesterase beta-3 isoform X1 [K05858; EC 3.1.4.11]
* PPP3R1 (109379237): calcineurin subunit B type 1 [K06268]
* RAC2 (109394502): ras-related C3 botulinum toxin substrate 2 [K07860]
* RAC3 (109393041): ras-related C3 botulinum toxin substrate 3 isoform X1 [K07861]
* GPC4 (109392650): glypican 4 [K08110]
* LGR6 (109380419): leucine-rich repeat-containing G protein-coupled receptor 6 [K08399]
* CSNK1A1 (109371742): casein kinase I isoform X1 [K08957; EC 2.7.11.1]
* CSNK1E (109394476): casein kinase I [K08960; EC 2.7.11.1]
* CCND2 (109392488): G1/S-specific cyclin-D2 [K10151]
* CCND3 (109382891): G1/S-specific cyclin-D3 isoform X1 [K10152]
* BAMBI (109389112): BMP and activin membrane-bound inhibitor homolog [K10162]
* SIRT1 (109371987): NAD-dependent protein deacetylase sirtuin-1 [K11411; EC 2.3.1.286]
* RNF43 (109379827): E3 ubiquitin-protein ligase RNF43 isoform X1 [K15694; EC 2.3.2.27]
* ZNRF3 (109383105): E3 ubiquitin-protein ligase ZNRF3 [K16273; EC 2.3.2.27]
* SOST (109394969): sclerostin [K16834]
* NFATC2 (109381836): nuclear factor of activated T-cells, cytoplasmic 2 [K17332]
* NFATC3 (109389408): nuclear factor of activated T-cells, cytoplasmic 3 isoform X1 [K17333]
* NFATC4 (109393596): nuclear factor of activated T-cells, cytoplasmic 4 isoform X1 [K17334]
* ROCK2 (109386644): rho-associated protein kinase 2 [K17388; EC 2.7.11.39]
* RSPO1 (109390856): R-spondin 1 [K19471]
* INVS (109386400): inversin [K19626]
* PRKCB (109386578): protein kinase C beta type isoform X1 [K19662; EC 2.7.11.13]
* PRKCG (109372505): protein kinase C gamma type [K19663; EC 2.7.11.13]
* NOTUM (109393008): palmitoleoyl-protein carboxylesterase NOTUM [K19882; EC 3.1.1.98]
* ANKRD6 (109389456): ankyrin repeat domain-containing protein 6 [K21435]
* CCN4 (109387417): WNT1-inducible-signaling pathway protein 1 [K22471]
* RSPO2 (109371826): R-spondin 2 [K23097]
* RSPO3 (109392616): R-spondin 3 [K23098]
* RSPO4 (109384393): R-spondin 4 [K23099]
* CBY1 (109394464): protein chibby 1 [K23402]
* CTNND2 (109394935): catenin delta-2 [K23491]
* SMAD3 (109385242): mothers against decapentaplegic homolog 3 [K23605]
* FRZB (109392597): secreted frizzled-related protein 3 [K25481]
* APCDD1L (109380052): protein APCDD1 [K25812]
* APCDD1 (109386629): protein APCDD1 [K25812]
* CCAR2 (109375961): cell cycle and apoptosis regulator protein 2 [K25816]
* LZTS2 (109379643): leucine zipper putative tumor suppressor 2 [K26471]
* MCC (109391526): colorectal mutant cancer protein [K26734]
